A KEGG organism pathway
Organism: Providencia huaxiensis (Prokaryotes > Bacteria > Enterobacteria > Providencia)
Genes are placed on KEGG's reference pathway by orthology. The organism may not use every step.

Reactions
  1-Hydroxymethylnaphthalene => 1-Naphthaldehyde. 1-Hydroxymethylnaphthalene + NAD+ <=> 1-Naphthaldehyde + NADH + H+ (R06917, EC 1.1.1.1). Catalysed by S-(hydroxymethyl)glutathione dehydrogenase / alcohol dehydrogenase: CYG50_01510; acetaldehyde dehydrogenase / alcohol dehydrogenase: adhE (CYG50_04745).
  (2-Naphthyl)methanol => 2-Naphthaldehyde. (2-Naphthyl)methanol + NAD+ <=> 2-Naphthaldehyde + NADH + H+ (R06927, EC 1.1.1.1). Catalysed by S-(hydroxymethyl)glutathione dehydrogenase / alcohol dehydrogenase: CYG50_01510; acetaldehyde dehydrogenase / alcohol dehydrogenase: adhE.

Name of this pathway: Naphthalene degradation - Providencia huaxiensis
KEGG pathway prq00626
Class: Metabolism > Xenobiotics biodegradation and metabolism
